Organism: Beta vulgaris
Source: MapMan bin assignment (PLAZA 5.0)

Genes assigned to this bin (1):
- EL10Ac7g17640

MapMan bin: Amino acid metabolism > biosynthesis > aspartate family > aspartate-derived amino acids > threonine > threonine synthase
Identifier: 4.1.2.2.7.1
Parent bin: Amino acid metabolism > biosynthesis > aspartate family > aspartate-derived amino acids > threonine
